Cysteine and methionine metabolism - Oecophyllibacter saccharovorans
KEGG pathway neh00270
Organism: Oecophyllibacter saccharovorans (Prokaryotes > Bacteria > Alphaproteobacteria > Oecophyllibacter)
The steps and any description are KEGG's general ones. This genome's genes are matched to them by orthology.
Only part of this genome's gene assignments is listed here.
Class: Metabolism > Amino acid metabolism

## Cysteine biosynthesis, serine => cysteine (module M00021, complete in this genome)
1. L-Serine <=> O-Acetyl-L-serine. L-Serine + Acetyl-CoA <=> O-Acetyl-L-serine + CoA (R00586, EC 2.3.1.30). Catalysed by serine O-acetyltransferase: cysE (E3E11_02055).
2. O-Acetyl-L-serine + Hydrogen sulfide => L-Cysteine. O-Acetyl-L-serine + Hydrogen sulfide <=> L-Cysteine + Acetate (R00897, EC 2.5.1.47). Catalysed by cysteine synthase: cysK (E3E11_04690).

## Methionine degradation (module M00035, partly present)
1. L-Methionine => S-Adenosyl-L-methionine. Orthophosphate + Diphosphate + S-Adenosyl-L-methionine <=> ATP + L-Methionine + H2O (R00177, EC 2.5.1.6). Catalysed by S-adenosylmethionine synthetase: E3E11_02600.
2. S-Adenosyl-L-methionine => S-Adenosyl-L-homocysteine. Reaction R04858.
3. S-Adenosyl-L-homocysteine => L-Homocysteine. S-Adenosyl-L-homocysteine + H2O <=> Adenosine + L-Homocysteine (R00192, EC 3.13.2.1). Catalysed by adenosylhomocysteinase: E3E11_04065.
4. L-Serine + L-Homocysteine => L-Cystathionine. Reaction R01290.

## Further reactions
  5'-Methylthioadenosine => 5-Methylthio-D-ribose. 5'-Methylthioadenosine + H2O <=> Adenine + 5-Methylthio-D-ribose (R01401, EC 3.2.2.9). Catalysed by adenosylhomocysteine nucleosidase: E3E11_07670.
  5'-Methylthioadenosine => S-Methyl-5-thio-D-ribose 1-phosphate. 5'-Methylthioadenosine + Orthophosphate <=> Adenine + S-Methyl-5-thio-D-ribose 1-phosphate (R01402, EC 2.4.2.28). Catalysed by 5'-methylthioadenosine phosphorylase: mtnP (E3E11_07460); purine-nucleoside/S-methyl-5'-thioadenosine phosphorylase / adenosine deaminase: pgeF (E3E11_04295).
  L-Aspartate => 4-Phospho-L-aspartate. ATP + L-Aspartate <=> ADP + 4-Phospho-L-aspartate (R00480, EC 2.7.2.4). Catalysed by aspartate kinase: E3E11_00555.
  4-Phospho-L-aspartate => L-Aspartate 4-semialdehyde. L-Aspartate 4-semialdehyde + Orthophosphate + NADP+ <=> 4-Phospho-L-aspartate + NADPH + H+ (R02291, EC 1.2.1.11). Catalysed by aspartate-semialdehyde dehydrogenase: E3E11_02645.
  L-Aspartate 4-semialdehyde <=> L-Homoserine. L-Homoserine + NAD+ <=> L-Aspartate 4-semialdehyde + NADH + H+ (R01773, EC 1.1.1.3). Catalysed by homoserine dehydrogenase: E3E11_03125.
  L-Aspartate 4-semialdehyde <=> L-Homoserine. L-Homoserine + NADP+ <=> L-Aspartate 4-semialdehyde + NADPH + H+ (R01775, EC 1.1.1.3). Catalysed by homoserine dehydrogenase: E3E11_03125.
  S-Adenosyl-L-homocysteine => S-Ribosyl-L-homocysteine. S-Adenosyl-L-homocysteine + H2O <=> S-Ribosyl-L-homocysteine + Adenine (R00194, EC 3.2.2.9). Catalysed by adenosylhomocysteine nucleosidase: E3E11_07670.
  L-Methionine => Methanethiol. L-Methionine + H2O <=> Methanethiol + Ammonia + 2-Oxobutanoate (R00654, EC 4.4.1.11). Catalysed by methionine-gamma-lyase: E3E11_05205.
  2-Oxobutanoate <=> (S)-2-Aminobutanoate. (S)-2-Aminobutanoate + 2-Oxoglutarate <=> 2-Oxobutanoate + L-Glutamate (R10991, EC 2.6.1.42). Catalysed by branched-chain amino acid aminotransferase: E3E11_02905, E3E11_05415.
  (S)-2-Aminobutanoate => gamma-L-Glutamyl-L-2-aminobutyrate. ATP + L-Glutamate + (S)-2-Aminobutanoate <=> ADP + Orthophosphate + gamma-L-Glutamyl-L-2-aminobutyrate (R10993, EC 6.3.2.2). Catalysed by glutamate---cysteine ligase: E3E11_00370.
  3-Sulfino-L-alanine => 3-Sulfinylpyruvate. 3-Sulfino-L-alanine + 2-Oxoglutarate <=> 3-Sulfinylpyruvate + L-Glutamate (R02619, EC 2.6.1.1). Catalysed by aspartate aminotransferase: E3E11_01160, E3E11_01165.
  L-Cysteine <=> Mercaptopyruvate. L-Cysteine + 2-Oxoglutarate <=> Mercaptopyruvate + Glutamate (R00896, EC 2.6.1.1). Catalysed by aspartate aminotransferase: E3E11_01160, E3E11_01165.
  L-Cysteate <=> 3-Sulfopyruvate. L-Cysteate + 2-Oxoglutarate <=> 3-Sulfopyruvate + L-Glutamate (R02433, EC 2.6.1.1). Catalysed by aspartate aminotransferase: E3E11_01160, E3E11_01165.
  L-Serine => Dehydroalanine. L-Serine <=> Dehydroalanine + H2O (R00590, EC 4.3.1.17). Catalysed by L-serine dehydratase: E3E11_03275.
  O-Phospho-L-serine <=> 3-Phosphonooxypyruvate. O-Phospho-L-serine + 2-Oxoglutarate <=> 3-Phosphonooxypyruvate + L-Glutamate (R04173, EC 2.6.1.52). Catalysed by phosphoserine aminotransferase: E3E11_05065.
  3-Phosphonooxypyruvate <=> 3-Phospho-D-glycerate. 3-Phospho-D-glycerate + NAD+ <=> 3-Phosphonooxypyruvate + NADH + H+ (R01513, EC 1.1.1.95). Catalysed by D-3-phosphoglycerate dehydrogenase / 2-oxoglutarate reductase: serA (E3E11_07710).
  O-Phospho-L-serine => L-Cysteine. O-Phospho-L-serine + Hydrogen sulfide <=> L-Cysteine + Orthophosphate (R07274, EC 2.5.1.47). Catalysed by cysteine synthase: cysK.
  L-Methionine S-oxide => L-Methionine. L-Methionine + Thioredoxin disulfide + H2O <=> L-Methionine S-oxide + Thioredoxin (R02025, EC 1.8.4.14). Catalysed by L-methionine (R)-S-oxide reductase: E3E11_07380.

## Modules complete in this genome
  Cysteine biosynthesis, serine => cysteine (M00021)
